EMBL GEMs Cupriavidus gilardii CR3: Fatty Acid Degradation
Organism: Cupriavidus gilardii CR3
3 reactions and 5 genes.
The model file names no subsystems; reactions are grouped by the subsystem or pathway that their identifiers have in BiGG, VMH, KEGG or MetaCyc, so a group may be only a fragment of its pathway.

1. Acyl-CoA dehydrogenase (butanoyl-CoA) (ACOAD1), EC 1.3.99.2
   Crotonoyl-CoA + H+ + Nicotinamide adenine dinucleotide - reduced → Butanoyl-CoA + Nicotinamide adenine dinucleotide  (cytosol)
   Genes: FOB47_RS06690 or WP_082371721.1

2. Acyl-CoA dehydrogenase (hexanoyl-CoA) (ACOAD2), EC 1.3.1.44
   H+ + Trans-Hex-2-enoyl-CoA + Nicotinamide adenine dinucleotide - reduced → Hexanoyl-CoA (n-C6:0CoA) + Nicotinamide adenine dinucleotide  (cytosol)
   Genes: FOB47_RS06690 or WP_082371721.1

3. Fatty acid  CoA ligase  tetradecanoate (FACOAL140)
   ATP + Coenzyme A + Tetradecanoate (n-C14:0) → AMP + Diphosphate + Tetradecanoyl-CoA (n-C14:0CoA)  (cytosol)
   Genes: WP_053821236.1 or WP_053822627.1 or WP_053822690.1

Genes: FOB47_RS06690, WP_082371721.1, WP_053821236.1, WP_053822627.1, WP_053822690.1